Organism: Homo sapiens
Evidence: text mining, prediction, high-throughput screens or automatic expansion of pathway diagrams; not curated as such by hand

Text-mined or predicted regulation:
- Transcription factors without a cited paper, each regulates transcription of [this gene product]: CEBPA, E2F1, EGR1, ESR1, FOS, FOXA1, GATA3, MITF, STAT1, TFAP2C, TP53 [PAZAR, DoRothEA confidence D]; EBF1, MEF2C, NR5A2, RELB, TCF7, ZBED1 [ReMap, DoRothEA confidence D]

Intercellular roles and location: intracellular, transmembrane

Target: TVP23A
Identifier: A6NH52
Protein name: Golgi apparatus membrane protein TVP23 homolog A